Folate transport and metabolism - Streptomyces tuirus
KEGG pathway stui04981
Organism: Streptomyces tuirus (Prokaryotes > Bacteria > Actinomycetota > Streptomyces)
Projected from a reference pathway through KEGG orthologs, so not all of it need apply to this organism.
Class: Organismal Systems > Digestive system

[Genes]
  GCM10017668_28990: 5-formyltetrahydrofolate cyclo-ligase [K01934; EC 6.3.3.2]
  glyA (GCM10017668_43850): serine hydroxymethyltransferase [K00600; EC 2.1.2.1]
  glyA (GCM10017668_48800): serine hydroxymethyltransferase [K00600; EC 2.1.2.1]
  glyA (GCM10017668_49740): serine hydroxymethyltransferase [K00600; EC 2.1.2.1]
  glyA (GCM10017668_68800): serine hydroxymethyltransferase [K00600; EC 2.1.2.1]
  mmuM (GCM10017668_56280): homocysteine S-methyltransferase [K00547; EC 2.1.1.10]
  GCM10017668_12330: methionine synthase [K00548; EC 2.1.1.13]
